Regulon: glysoja_008158 targets
Species: Glycine soja
Database: PlantRegMap
Method: promoter scan with the factor's binding motif, no further support

Genes with the motif in their promoter (354):
glysoja_000524, glysoja_034667, glysoja_026735, glysoja_004520, glysoja_042655, glysoja_031857, glysoja_017012, glysoja_026452, glysoja_023355, glysoja_040607, glysoja_018024, glysoja_004188, glysoja_016064, glysoja_005711, glysoja_024817, glysoja_005586, glysoja_037921, glysoja_002473, glysoja_045064, glysoja_041591, glysoja_006493, glysoja_024603, glysoja_001974, glysoja_015108, glysoja_003885,
glysoja_008862, glysoja_015731, glysoja_008809, glysoja_007377, glysoja_005327, glysoja_022908, glysoja_005692, glysoja_005010, glysoja_026098, glysoja_004780, glysoja_025288, glysoja_038229, glysoja_005183, glysoja_037409, glysoja_006106, glysoja_002511, glysoja_019784, glysoja_002372, glysoja_018030, glysoja_025758, glysoja_029766, glysoja_047039, glysoja_005569, glysoja_038529, glysoja_043777,
glysoja_047470, glysoja_019014, glysoja_036483, glysoja_033078, glysoja_048893, glysoja_022350, glysoja_033390, glysoja_050321, glysoja_049561, glysoja_045284, glysoja_035237, glysoja_026210, glysoja_008497, glysoja_008924, glysoja_003109, glysoja_028328, glysoja_023980, glysoja_016531, glysoja_033017, glysoja_024727, glysoja_028844, glysoja_019252, glysoja_021746, glysoja_034000, glysoja_021498,
glysoja_022203, glysoja_037174, glysoja_047070, glysoja_034879, glysoja_022025, glysoja_030896, glysoja_022435, glysoja_016203, glysoja_006026, glysoja_018425, glysoja_021631, glysoja_029686, glysoja_045234, glysoja_044276, glysoja_049947, glysoja_011451, glysoja_001852, glysoja_026088, glysoja_043521, glysoja_010944, glysoja_041053, glysoja_019879, glysoja_038637, glysoja_030544, glysoja_021173,
glysoja_000791, glysoja_022831, glysoja_038755, glysoja_038383, glysoja_034156, glysoja_022105, glysoja_003566, glysoja_029143, glysoja_025058, glysoja_020969, glysoja_024872, glysoja_019804, glysoja_016532, glysoja_005731, glysoja_030520, glysoja_017453, glysoja_024117, glysoja_032370, glysoja_004235, glysoja_034686, glysoja_008779, glysoja_000251, glysoja_042871, glysoja_034937, glysoja_015112,
glysoja_024754, glysoja_032264, glysoja_047699, glysoja_033577, glysoja_016702, glysoja_025897, glysoja_014316, glysoja_022347, glysoja_043002, glysoja_013236, glysoja_028325, glysoja_044574, glysoja_041677, glysoja_014067, glysoja_025225, glysoja_005428, glysoja_011650, glysoja_023438, glysoja_048950, glysoja_003007, glysoja_026158, glysoja_018454, glysoja_016359, glysoja_037648, glysoja_019958,
glysoja_015422, glysoja_025177, glysoja_030438, glysoja_017833, glysoja_004218, glysoja_000211, glysoja_002271, glysoja_007154, glysoja_041625, glysoja_046256, glysoja_026528, glysoja_046162, glysoja_032419, glysoja_006219, glysoja_026251, glysoja_009564, glysoja_047406, glysoja_034692, glysoja_020146, glysoja_039676, glysoja_045165, glysoja_047552, glysoja_015907, glysoja_047858, glysoja_004369,
glysoja_027197, glysoja_016242, glysoja_034521, glysoja_044763, glysoja_033468, glysoja_025372, glysoja_007528, glysoja_005413, glysoja_019083, glysoja_015277, glysoja_005768, glysoja_047551, glysoja_031641, glysoja_045598, glysoja_017044, glysoja_033396, glysoja_042213, glysoja_009761, glysoja_000461, glysoja_048597, glysoja_034589, glysoja_027313, glysoja_040401, glysoja_032168, glysoja_015160,
glysoja_024002, glysoja_008097, glysoja_008092, glysoja_015011, glysoja_003125, glysoja_018846, glysoja_006220, glysoja_029567, glysoja_002945, glysoja_036180, glysoja_011098, glysoja_044212, glysoja_039098, glysoja_041734, glysoja_001815, glysoja_005046, glysoja_016137, glysoja_000654, glysoja_030409, glysoja_026734, glysoja_022351, glysoja_029974, glysoja_040200, glysoja_011628, glysoja_004488,
glysoja_005944, glysoja_025572, glysoja_018364, glysoja_036609, glysoja_002440, glysoja_026476, glysoja_021786, glysoja_003589, glysoja_025295, glysoja_019452, glysoja_022483, glysoja_007776, glysoja_023851, glysoja_037607, glysoja_027200, glysoja_018842, glysoja_049572, glysoja_002882, glysoja_015210, glysoja_026178, glysoja_032065, glysoja_039177, glysoja_045599, glysoja_047354, glysoja_002528,
glysoja_027537, glysoja_022274, glysoja_026789, glysoja_038927, glysoja_005899, glysoja_031862, glysoja_007883, glysoja_005412, glysoja_041972, glysoja_042214, glysoja_018487, glysoja_005133, glysoja_043953, glysoja_013528, glysoja_029881, glysoja_050320, glysoja_015012, glysoja_030890, glysoja_034070, glysoja_045652, glysoja_024926, glysoja_029786, glysoja_037988, glysoja_012161, glysoja_012022,
glysoja_011552, glysoja_041745, glysoja_001989, glysoja_018966, glysoja_046372, glysoja_026057, glysoja_004368, glysoja_012975, glysoja_025630, glysoja_046601, glysoja_024557, glysoja_006399, glysoja_026516, glysoja_006342, glysoja_012792, glysoja_033315, glysoja_041931, glysoja_047824, glysoja_017085, glysoja_035579, glysoja_009043, glysoja_024830, glysoja_048663, glysoja_024516, glysoja_039437,
glysoja_014276, glysoja_019072, glysoja_034475, glysoja_049727, glysoja_015406, glysoja_003450, glysoja_008830, glysoja_010051, glysoja_006536, glysoja_002136, glysoja_032689, glysoja_034262, glysoja_012852, glysoja_023371, glysoja_033858, glysoja_030728, glysoja_029390, glysoja_019509, glysoja_035400, glysoja_035016, glysoja_010692, glysoja_031092, glysoja_018284, glysoja_042600, glysoja_019838,
glysoja_002746, glysoja_025734, glysoja_002369, glysoja_034570, glysoja_007095, glysoja_026509, glysoja_047240, glysoja_022726, glysoja_024095, glysoja_042677, glysoja_031466, glysoja_035438, glysoja_034864, glysoja_045774, glysoja_002731, glysoja_009625, glysoja_031624, glysoja_039498, glysoja_043860, glysoja_019960, glysoja_005962, glysoja_009606, glysoja_036805, glysoja_021365, glysoja_001820,
glysoja_010918, glysoja_011879, glysoja_021767, glysoja_032610
